Pathway: Amino sugar and nucleotide sugar metabolism - Granulibacter bethesdensis NIH3.1
KEGG pathway gbc00520
Organism: Granulibacter bethesdensis NIH3.1 (Prokaryotes > Bacteria > Alphaproteobacteria > Granulibacter)
Genes are placed on KEGG's reference pathway by orthology. The organism may not use every step.
Class: Metabolism > Glycan biosynthesis and metabolism

## UDP-MurNAc biosynthesis, Fru-6P => UDP-MurNAc (module M00995, complete in this genome)
Step 1: D-Fructose 6-phosphate => D-Glucosamine 6-phosphate. L-Glutamine + D-Fructose 6-phosphate <=> L-Glutamate + D-Glucosamine 6-phosphate (R00768, EC 2.6.1.16). Catalysed by glutamine---fructose-6-phosphate transaminase (isomerizing): GbCGDNIH3_1238.
Step 2: D-Glucosamine 6-phosphate <=> alpha-D-Glucosamine 1-phosphate. alpha-D-Glucosamine 1-phosphate <=> D-Glucosamine 6-phosphate (R02060, EC 5.4.2.10). Catalysed by phosphoglucosamine mutase: GbCGDNIH3_1112.
Step 3: alpha-D-Glucosamine 1-phosphate => N-Acetyl-alpha-D-glucosamine 1-phosphate. Acetyl-CoA + alpha-D-Glucosamine 1-phosphate <=> CoA + N-Acetyl-alpha-D-glucosamine 1-phosphate (R05332, EC 2.3.1.157). Catalysed by bifunctional UDP-N-acetylglucosamine pyrophosphorylase / glucosamine-1-phosphate N-acetyltransferase: GbCGDNIH3_1239.
Step 4: N-Acetyl-alpha-D-glucosamine 1-phosphate => UDP-N-acetyl-alpha-D-glucosamine. UTP + N-Acetyl-alpha-D-glucosamine 1-phosphate <=> Diphosphate + UDP-N-acetyl-alpha-D-glucosamine (R00416, EC 2.7.7.23). Catalysed by bifunctional UDP-N-acetylglucosamine pyrophosphorylase / glucosamine-1-phosphate N-acetyltransferase: GbCGDNIH3_1239.
Step 5: UDP-N-acetyl-alpha-D-glucosamine => UDP-N-acetyl-3-(1-carboxyvinyl)-D-glucosamine. Phosphoenolpyruvate + UDP-N-acetyl-alpha-D-glucosamine <=> UDP-N-acetyl-3-(1-carboxyvinyl)-D-glucosamine + Orthophosphate (R00660, EC 2.5.1.7). Catalysed by UDP-N-acetylglucosamine 1-carboxyvinyltransferase: GbCGDNIH3_1036.
Step 6: UDP-N-acetyl-3-(1-carboxyvinyl)-D-glucosamine => UDP-N-acetylmuramate. UDP-N-acetylmuramate + NAD+ <=> UDP-N-acetyl-3-(1-carboxyvinyl)-D-glucosamine + NADH + H+ (R03191, EC 1.3.1.98). Catalysed by UDP-N-acetylmuramate dehydrogenase: GbCGDNIH3_0427. Alternatively: UDP-N-acetylmuramate + NADP+ <=> UDP-N-acetyl-3-(1-carboxyvinyl)-D-glucosamine + NADPH + H+ (R03192, EC 1.3.1.98). Catalysed by UDP-N-acetylmuramate dehydrogenase: GbCGDNIH3_0427.

## GDP-Man biosynthesis, Fru-6P => GDP-Man (module M01000, complete in this genome)
Step 1: D-Fructose 6-phosphate <=> D-Mannose 6-phosphate. D-Mannose 6-phosphate <=> D-Fructose 6-phosphate (R00772, EC 5.3.1.8). Catalysed by mannose-1-phosphate guanylyltransferase / mannose-6-phosphate isomerase: GbCGDNIH3_0356.
Step 2: D-Mannose 6-phosphate <=> D-Mannose 1-phosphate (R01818, EC 5.4.2.8). Catalysed by phosphomannomutase: GbCGDNIH3_0590.
Step 3: D-Mannose 1-phosphate <=> GDP-mannose. GTP + D-Mannose 1-phosphate <=> Diphosphate + GDP-mannose (R00885, EC 2.7.7.13). Catalysed by mannose-1-phosphate guanylyltransferase / mannose-6-phosphate isomerase: GbCGDNIH3_0356.

## UDP-GlcA/GalA biosynthesis, UDP-Glc => UDP-GlcA => UDP-GalA (module M00999, complete in this genome)
Step 1: UDP-glucose => UDP-glucuronate. UDP-glucose + H2O + 2 NAD+ <=> UDP-glucuronate + 2 NADH + 2 H+ (R00286, EC 1.1.1.22). Catalysed by UDPglucose 6-dehydrogenase: GbCGDNIH3_2221.
Step 2: UDP-glucuronate <=> UDP-D-galacturonate (R01385, EC 5.1.3.6). Catalysed by UDP-glucuronate 4-epimerase: GbCGDNIH3_0736.

## UDP-Glc biosynthesis, Glc => UDP-Glc (module M00549, partly present)
Step 1: alpha-D-Glucose => alpha-D-Glucose 6-phosphate. ATP + alpha-D-Glucose <=> ADP + alpha-D-Glucose 6-phosphate (R01786, EC 2.7.1.2). Catalysed by glucokinase: GbCGDNIH3_0980. Alternatively: Polyphosphate + alpha-D-Glucose <=> Polyphosphate + alpha-D-Glucose 6-phosphate (R02189, EC 2.7.1.63). Catalysed by polyphosphate glucokinase: GbCGDNIH3_0537.
Step 2: alpha-D-Glucose 6-phosphate <=> D-Glucose 1-phosphate. Reaction R00959. No gene is listed for this step.
Step 3: D-Glucose 1-phosphate <=> UDP-glucose. UTP + D-Glucose 1-phosphate <=> Diphosphate + UDP-glucose (R00289, EC 2.7.7.9). Catalysed by UTP--glucose-1-phosphate uridylyltransferase: GbCGDNIH3_0589.

## UDP-MurNAc biosynthesis, anhMurNAc => UDP-MurNAc (module M00996, partly present)
Step 1: 1,6-Anhydro-N-acetyl-beta-muramate => N-Acetylmuramic acid 6-phosphate. ATP + 1,6-Anhydro-N-acetyl-beta-muramate + H2O <=> ADP + N-Acetylmuramic acid 6-phosphate (R12755, EC 2.7.1.170). Catalysed by anhydro-N-acetylmuramic acid kinase: GbCGDNIH3_1947.
Step 2: N-Acetylmuramic acid 6-phosphate => N-Acetylmuramate. Reaction R11785. No gene is listed for this step.
Step 3: N-Acetylmuramate => N-Acetylmuramic acid alpha-1-phosphate. N-Acetylmuramate + ATP <=> N-Acetylmuramic acid alpha-1-phosphate + ADP (R11024, EC 2.7.1.221). Catalysed by N-acetylmuramate 1-kinase: GbCGDNIH3_2007.
Step 4: N-Acetylmuramic acid alpha-1-phosphate => UDP-N-acetylmuramate. N-Acetylmuramic acid alpha-1-phosphate + UTP <=> UDP-N-acetylmuramate + Diphosphate (R11025, EC 2.7.7.99). Catalysed by N-acetyl-alpha-D-muramate 1-phosphate uridylyltransferase: GbCGDNIH3_2008.

## Further reactions
* UDP-glucose <=> UDP-alpha-D-galactose (R00291, EC 5.1.3.2). Catalysed by UDP-glucose 4-epimerase: GbCGDNIH3_1626.
* N-Acetyl-D-glucosamine => N-Acetyl-alpha-D-glucosamine 1-phosphate. N-Acetyl-D-glucosamine + ATP <=> N-Acetyl-alpha-D-glucosamine 1-phosphate + ADP (R08968, EC 2.7.1.162, 2.7.1.-). Catalysed by N-acetylmuramate 1-kinase: GbCGDNIH3_2007.
* Chitobiose => N-Acetyl-D-glucosamine. Chitobiose + H2O <=> 2 N-Acetyl-D-glucosamine (R00022, EC 3.2.1.52). Catalysed by beta-N-acetylhexosaminidase: GbCGDNIH3_1258.
* alpha-D-Glucose 6-phosphate <=> beta-D-Fructose 6-phosphate (R02740, EC 5.3.1.9). Catalysed by transaldolase / glucose-6-phosphate isomerase: GbCGDNIH3_0855.
* alpha-D-Glucose 6-phosphate <=> D-Fructose 6-phosphate (R13199, EC 5.3.1.9). Catalysed by transaldolase / glucose-6-phosphate isomerase: GbCGDNIH3_0855.
* D-Glucose 1-phosphate <=> ADP-glucose. ATP + D-Glucose 1-phosphate <=> Diphosphate + ADP-glucose (R00948, EC 2.7.7.27). Catalysed by glucose-1-phosphate adenylyltransferase: GbCGDNIH3_2340.
* D-Glucose 1-phosphate => dTDP-glucose. dTTP + D-Glucose 1-phosphate <=> Diphosphate + dTDP-glucose (R02328, EC 2.7.7.24). Catalysed by glucose-1-phosphate thymidylyltransferase: GbCGDNIH3_0103.
* D-Mannose => D-Mannose 6-phosphate. Protein N(pi)-phospho-L-histidine + D-Mannose <=> Protein histidine + D-Mannose 6-phosphate (R02630, EC 2.7.1.191). Catalysed by mannose PTS system EIIA component: GbCGDNIH3_0396.
* D-Fructose => D-Fructose 6-phosphate. ATP + D-Fructose <=> ADP + D-Fructose 6-phosphate (R00760, EC 2.7.1.4). Catalysed by fructokinase: GbCGDNIH3_0217.

## Compounds on the reference map, across all species
UDP-glucose; D-Glucose; UDP-N-acetyl-alpha-D-glucosamine; UDP-alpha-D-galactose; D-Fructose 6-phosphate; D-Fructose; GDP-mannose; D-Glucose 1-phosphate; N-Acetyl-D-glucosamine; D-Mannose; UDP-glucuronate; D-Xylose; UDP-D-xylose; D-Glucuronate; UDP-N-acetyl-D-galactosamine; D-Arabinose; L-Arabinose; alpha-D-Glucose; D-Mannose 6-phosphate; GDP-L-fucose; D-Glucosamine; D-Galacturonate; D-Glucosamine 6-phosphate; N-Acetyl-D-glucosamine 6-phosphate; GDP-glucose; alpha-D-Galactose 1-phosphate; Chitin; ADP-glucose; CDP-glucose; UDP-D-galacturonate; D-Mannose 1-phosphate; N-Acetyl-D-mannosamine; alpha-D-Glucose 6-phosphate; Pectin; Chitosan; dTDP-glucose; UDP-L-arabinose; GDP-D-mannuronate; alpha-D-Galactose; L-Fucose; UDP-N-acetylmuramate; N-Acetyl-D-galactosamine; UDP-N-acetyl-D-mannosamine; UDP-apiose; Chitobiose; D-Galactosamine; GDP-L-galactose; 1,4-beta-D-Xylan; Arabinan; N-Acetylmuramate; L-Fucose 1-phosphate; UDP-alpha-D-galactofuranose; alpha-D-Xylose 1-phosphate; beta-L-Arabinose 1-phosphate; 1-Phospho-alpha-D-galacturonate; N-Acetyl-D-mannosamine 6-phosphate; N-Acetyl-alpha-D-glucosamine 1-phosphate; UDP-N-acetyl-3-(1-carboxyvinyl)-D-glucosamine; D-Glucuronate 1-phosphate; D-Glucosaminide; alpha-D-Glucosamine 1-phosphate; N-Acetyl-D-galactosamine 6-phosphate; D-Galactosamine 6-phosphate; UDP-6-sulfoquinovose; GDP-L-gulose; alpha-D-Arabinopyranose 1-phosphate; N-Acetylmuramic acid 6-phosphate; GDP-D-arabinopyranose; N-Acetyl-alpha-D-galactosamine 1-phosphate; UDP-L-arabinofuranose; 1,6-Anhydro-N-acetyl-beta-muramate; N-Acetylmuramic acid alpha-1-phosphate; alpha-D-Galactosamine 1-phosphate

## Modules complete in this genome
* UDP-GlcNAc biosynthesis, prokaryotes, Fru-6P => UDP-GlcNAc (M00909)
* UDP-MurNAc biosynthesis, Fru-6P => UDP-MurNAc (M00995)
* UDP-GlcA/GalA biosynthesis, UDP-Glc => UDP-GlcA => UDP-GalA (M00999)
* GDP-Man biosynthesis, Fru-6P => GDP-Man (M01000)

## Related pathways
* Glycolysis / Gluconeogenesis; Pentose and glucuronate interconversions; Fructose and mannose metabolism; Galactose metabolism; Ascorbate and aldarate metabolism; Starch and sucrose metabolism; Streptomycin biosynthesis; Polyketide sugar unit biosynthesis; Acarbose and validamycin biosynthesis; Lipopolysaccharide biosynthesis; Biosynthesis of various nucleotide sugars; Peptidoglycan biosynthesis
